A KEGG organism pathway
Organism: Ficedula albicollis (collared flycatcher) (Eukaryotes > Animals > Birds > Passeriformes)
Derived from the reference map by orthology, which does not show that the pathway is active here.

[Reaction sequence 1]
1. GTP => Formamidopyrimidine nucleoside triphosphate. GTP + H2O <=> Formamidopyrimidine nucleoside triphosphate (R00428, EC 3.5.4.16). Catalysed by GTP cyclohydrolase IA: GCH1 (101812512).
2. Formamidopyrimidine nucleoside triphosphate => 2,5-Diaminopyrimidine nucleoside triphosphate. Formamidopyrimidine nucleoside triphosphate + H2O <=> 2,5-Diaminopyrimidine nucleoside triphosphate + Formate (R05046, EC 3.5.4.16). Catalysed by GTP cyclohydrolase IA: GCH1.
3. 2,5-Diaminopyrimidine nucleoside triphosphate <=> 2,5-Diamino-6-(5'-triphosphoryl-3',4'-trihydroxy-2'-oxopentyl)-amino-4-oxopyrimidine (R05048, EC 3.5.4.16). Catalysed by GTP cyclohydrolase IA: GCH1.
4. 2,5-Diamino-6-(5'-triphosphoryl-3',4'-trihydroxy-2'-oxopentyl)-amino-4-oxopyrimidine => 7,8-Dihydroneopterin 3'-triphosphate. 7,8-Dihydroneopterin 3'-triphosphate + H2O <=> 2,5-Diamino-6-(5'-triphosphoryl-3',4'-trihydroxy-2'-oxopentyl)-amino-4-oxopyrimidine (R04639, EC 3.5.4.16). Catalysed by GTP cyclohydrolase IA: GCH1.
5. 7,8-Dihydroneopterin 3'-triphosphate => 6-Pyruvoyltetrahydropterin. 7,8-Dihydroneopterin 3'-triphosphate <=> 6-Pyruvoyltetrahydropterin + Triphosphate (R04286, EC 4.2.3.12). Catalysed by 6-pyruvoyltetrahydropterin/6-carboxytetrahydropterin synthase: PTS (101818547).
6. 6-Pyruvoyltetrahydropterin => Tetrahydrobiopterin. Tetrahydrobiopterin + 2 NADP+ <=> 6-Pyruvoyltetrahydropterin + 2 NADPH + 2 H+ (R08208, EC 1.1.1.153). Catalysed by sepiapterin reductase: SPR (101820051).

[Reaction sequence 2]
1. GTP => (8S)-3',8-Cyclo-7,8-dihydroguanosine 5'-triphosphate. GTP + S-Adenosyl-L-methionine + Reduced acceptor <=> (8S)-3',8-Cyclo-7,8-dihydroguanosine 5'-triphosphate + 5'-Deoxyadenosine + L-Methionine + Acceptor (R09394, EC 4.1.99.22). Catalysed by GTP 3',8-cyclase / cyclic pyranopterin monophosphate synthase: MOCS1 (101811134).
2. (8S)-3',8-Cyclo-7,8-dihydroguanosine 5'-triphosphate => Precursor Z. (8S)-3',8-Cyclo-7,8-dihydroguanosine 5'-triphosphate + H2O <=> Precursor Z + Diphosphate (R11372, EC 4.6.1.17). Catalysed by GTP 3',8-cyclase / cyclic pyranopterin monophosphate synthase: MOCS1.
3. Precursor Z => Molybdopterin. Precursor Z + 2 Thiocarboxy-[sulfur-carrier protein] <=> Molybdopterin + 2 Sulfur-carrier protein (R09395, EC 2.8.1.12). Catalysed by molybdopterin synthase catalytic subunit: MOCS2 (101819122).
4. Molybdopterin => Adenylated molybdopterin. ATP + Molybdopterin <=> Diphosphate + Adenylated molybdopterin (R09726, EC 2.7.7.75). Catalysed by gephyrin: GPHN (101817532).
5. Adenylated molybdopterin => Molybdoenzyme molybdenum cofactor. Adenylated molybdopterin + Molybdate <=> Molybdoenzyme molybdenum cofactor + AMP + H2O (R09735, EC 2.10.1.1). Catalysed by gephyrin: GPHN.

[Reaction sequence 3 (genes listed for only part of it)]
1. GTP => Formamidopyrimidine nucleoside triphosphate. Reaction R00428 (GCH1), as in step 1 of reaction sequence 1.
2. Formamidopyrimidine nucleoside triphosphate => 2,5-Diaminopyrimidine nucleoside triphosphate. Reaction R05046 (GCH1), as in step 2 of reaction sequence 1.
3. 2,5-Diaminopyrimidine nucleoside triphosphate => 2,5-Diamino-6-(5'-triphosphoryl-3',4'-trihydroxy-2'-oxopentyl)-amino-4-oxopyrimidine. Reaction R05048 (GCH1), as in step 3 of reaction sequence 1.
4. 2,5-Diamino-6-(5'-triphosphoryl-3',4'-trihydroxy-2'-oxopentyl)-amino-4-oxopyrimidine => 7,8-Dihydroneopterin 3'-triphosphate. Reaction R04639 (GCH1), as in step 4 of reaction sequence 1.
5. 7,8-Dihydroneopterin 3'-triphosphate => Dihydroneopterin phosphate. Reaction R04638. No gene is listed for this step.
6. Dihydroneopterin phosphate => 7,8-Dihydroneopterin. Reaction R04621. No gene is listed for this step.
  Alternative to steps 5-6: 7,8-Dihydroneopterin 3'-triphosphate => 7,8-Dihydroneopterin. 7,8-Dihydroneopterin 3'-triphosphate + 3 H2O <=> 7,8-Dihydroneopterin + 3 Orthophosphate (R04620, EC 3.1.3.1). Catalysed by alkaline phosphatase: ALPI (101815725), 101818252, ALPL (101820246).
7. 7,8-Dihydroneopterin => 6-(Hydroxymethyl)-7,8-dihydropterin. Reaction R03504. No gene is listed for this step.
8. 6-(Hydroxymethyl)-7,8-dihydropterin => 6-Hydroxymethyl-7,8-dihydropterin diphosphate. Reaction R03503. No gene is listed for this step.
9. From the product of step 7: 6-(Hydroxymethyl)-7,8-dihydropterin => Dihydropteroate. Reaction R03066. No gene is listed for this step.
10. From the product of step 8: 6-Hydroxymethyl-7,8-dihydropterin diphosphate => Dihydropteroate. Reaction R03067. No gene is listed for this step.
11. Dihydropteroate => Dihydrofolate. ATP + Dihydropteroate + L-Glutamate <=> ADP + Orthophosphate + Dihydrofolate (R02237, EC 6.3.2.17). Catalysed by folylpolyglutamate synthase: FPGS (101818007).
12. Dihydrofolate <=> Tetrahydrofolate. Tetrahydrofolate + NAD+ <=> Dihydrofolate + NADH + H+ (R00936, EC 1.5.1.3). Catalysed by dihydrofolate reductase: DHFR (101811879). Alternatively: Tetrahydrofolate + NADP+ <=> Dihydrofolate + NADPH + H+ (R00939, EC 1.5.1.3). Catalysed by dihydrofolate reductase: DHFR.

[Further reactions]
  7,8-Dihydroneopterin 3'-triphosphate => 6-Carboxy-5,6,7,8-tetrahydropterin. 7,8-Dihydroneopterin 3'-triphosphate + H2O <=> 6-Carboxy-5,6,7,8-tetrahydropterin + Acetaldehyde + Triphosphate (R09959, EC 4.1.2.50). Catalysed by 6-pyruvoyltetrahydropterin/6-carboxytetrahydropterin synthase: PTS.
  Dihydrofolate <=> Folate. Dihydrofolate + NAD+ <=> Folate + NADH + H+ (R02235, EC 1.5.1.3). Catalysed by dihydrofolate reductase: DHFR.
  Folate => Tetrahydrofolate. Tetrahydrofolate + 2 NAD+ <=> Folate + 2 NADH + 2 H+ (R00937, EC 1.5.1.3). Catalysed by dihydrofolate reductase: DHFR.
  Tetrahydrofolate <=> THF-L-glutamate. ATP + Tetrahydrofolate + L-Glutamate <=> ADP + Orthophosphate + THF-L-glutamate (R00942, EC 6.3.2.17). Catalysed by folylpolyglutamate synthase: FPGS.
  Folate => Tetrahydrofolate. Tetrahydrofolate + 2 NADP+ <=> Folate + 2 NADPH + 2 H+ (R00940, EC 1.5.1.3). Catalysed by dihydrofolate reductase: DHFR.
  Dihydrofolate <=> Folate. Dihydrofolate + NADP+ <=> Folate + NADPH + H+ (R02236, EC 1.5.1.3). Catalysed by dihydrofolate reductase: DHFR.
  6-Pyruvoyltetrahydropterin => 6-Lactoyl-5,6,7,8-tetrahydropterin. 6-Lactoyl-5,6,7,8-tetrahydropterin + NADP+ <=> 6-Pyruvoyltetrahydropterin + NADPH + H+ (R04285, EC 1.1.1.184, 1.1.1.21). Catalysed by aldehyde reductase: 101816737, 101817845, 101818037, 101818225, 101818573; carbonyl reductase 1: 101809650, CBR1 (101821429).
  6-Lactoyl-5,6,7,8-tetrahydropterin => Tetrahydrobiopterin. Tetrahydrobiopterin + NADP+ <=> 6-Lactoyl-5,6,7,8-tetrahydropterin + NADPH + H+ (R01813, EC 1.1.1.153). Catalysed by sepiapterin reductase: SPR.
  Tetrahydrobiopterin => 4a-Hydroxytetrahydrobiopterin. L-Phenylalanine + Tetrahydrobiopterin + Oxygen <=> L-Tyrosine + 4a-Hydroxytetrahydrobiopterin (R07211, EC 1.14.16.1). Catalysed by phenylalanine-4-hydroxylase: PAH (101808898).
  4a-Hydroxytetrahydrobiopterin => Dihydrobiopterin. 4a-Hydroxytetrahydrobiopterin <=> Dihydrobiopterin + H2O (R04734, EC 4.2.1.96). Catalysed by 4a-hydroxytetrahydrobiopterin dehydratase: PCBD1 (101820744), PCBD2 (101821273).
  Dihydrobiopterin <=> Tetrahydrobiopterin. Dihydrobiopterin + NADH + H+ <=> Tetrahydrobiopterin + NAD+ (R01793, EC 1.5.1.34). Catalysed by dihydropteridine reductase: QDPR (101811906).
  Tetrahydrobiopterin => 4a-Hydroxytetrahydrobiopterin. L-Tyrosine + Tetrahydrobiopterin + Oxygen <=> 3,4-Dihydroxy-L-phenylalanine + 4a-Hydroxytetrahydrobiopterin (R07212, EC 1.14.16.2). Catalysed by tyrosine 3-monooxygenase: 101810723, TH (101811971).
  Tetrahydrobiopterin => 4a-Hydroxytetrahydrobiopterin. L-Tryptophan + Tetrahydrobiopterin + Oxygen <=> 5-Hydroxy-L-tryptophan + 4a-Hydroxytetrahydrobiopterin (R07213, EC 1.14.16.4). Catalysed by tryptophan 5-monooxygenase: TPH2 (101817911), TPH1 (101820220).
  Dihydrobiopterin <=> Tetrahydrobiopterin. Dihydrobiopterin + NADPH + H+ <=> Tetrahydrobiopterin + NADP+ (R01794, EC 1.5.1.34). Catalysed by dihydropteridine reductase: QDPR.
  7,8-Dihydrobiopterin => Tetrahydrobiopterin. Tetrahydrobiopterin + NADP+ <=> 7,8-Dihydrobiopterin + NADPH + H+ (R11765, EC 1.5.1.3). Catalysed by dihydrofolate reductase: DHFR.
  Sepiapterin => 7,8-Dihydrobiopterin. 7,8-Dihydrobiopterin + NADP+ <=> Sepiapterin + NADPH + H+ (R02975, EC 1.1.1.153, 1.1.1.184). Catalysed by sepiapterin reductase: SPR; carbonyl reductase 1: 101809650, CBR1.
  6-Pyruvoyltetrahydropterin => 6-(1'-Hydroxy-2'-oxopropyl)-tetrahydropterin. 6-(1'-Hydroxy-2'-oxopropyl)-tetrahydropterin + NADP+ <=> 6-Pyruvoyltetrahydropterin + NADPH + H+ (R11763, EC 1.1.1.153). Catalysed by sepiapterin reductase: SPR.
  6-(1'-Hydroxy-2'-oxopropyl)-tetrahydropterin => Tetrahydrobiopterin. Tetrahydrobiopterin + NADP+ <=> 6-(1'-Hydroxy-2'-oxopropyl)-tetrahydropterin + NADPH + H+ (R11764, EC 1.1.1.21). Catalysed by aldehyde reductase: 101816737, 101817845, 101818037, 101818225, 101818573.
  Molybdoenzyme molybdenum cofactor => Thio-molybdenum cofactor. Molybdoenzyme molybdenum cofactor + L-Cysteine + Reduced acceptor + H+ <=> Thio-molybdenum cofactor + L-Alanine + H2O + Acceptor (R11583, EC 2.8.1.9). Catalysed by molybdenum cofactor sulfurtransferase: MOCOS (101818369).
  THF-polyglutamate <=> THF-polyglutamate. ATP + THF-polyglutamate(n) + L-Glutamate <=> ADP + Orthophosphate + THF-polyglutamate(n+1) (R04241, EC 6.3.2.17). Catalysed by folylpolyglutamate synthase: FPGS.
  THF-polyglutamate => Tetrahydrofolate. THF-polyglutamate + (n-1) H2O <=> Tetrahydrofolate + (n-1) L-Glutamate (R04242, EC 3.4.19.9). Catalysed by gamma-glutamyl hydrolase: GGH (101814012).

Name of this pathway: Folate biosynthesis - Ficedula albicollis (collared flycatcher)
KEGG pathway fab00790
Class: Metabolism > Metabolism of cofactors and vitamins

[Modules complete in this genome]
  Tetrahydrobiopterin biosynthesis, GTP => BH4 (M00842)
  Molybdenum cofactor biosynthesis, GTP => molybdenum cofactor (M00880)
